Fatty acid beta-oxidation in Legionella drozanskii LLAP-1

Class: Lipid metabolism. Proteins placed by automatic annotation (unreviewed entries).

Member: long-chain-acyl-CoA dehydrogenase (EC 1.3.8.8); medium-chain acyl-CoA dehydrogenase (EC 1.3.8.7). Genes: Ldro_2668 (A0A0W0SQ41), fadE (Ldro_0447, A0A0W0TBT1)
  a long-chain 2,3-saturated fatty acyl-CoA + oxidized [electron-transfer flavoprotein] + H(+) = a long-chain (2E)-enoyl-CoA + reduced [electron-transfer flavoprotein] [RHEA:17721]
  a medium-chain 2,3-saturated fatty acyl-CoA + oxidized [electron-transfer flavoprotein] + H(+) = a medium-chain (2E)-enoyl-CoA + reduced [electron-transfer flavoprotein] [RHEA:14477]
Member: 3-hydroxyacyl-CoA dehydrogenase (EC 1.1.1.35). Genes: fadB (Ldro_0713, A0A0W0T0V4), yfcX (Ldro_0090, A0A0W0TDQ6)
  a (3S)-3-hydroxyacyl-CoA + NAD(+) = a 3-oxoacyl-CoA + NADH + H(+) [RHEA:22432]
